MapMan bin: Solute transport > carrier-mediated transport > MFS superfamily > SP family > polyol/monosaccharide transporter (PLT)
Species: Saccharum spontaneum
Database: MapMan bin assignment (PLAZA 5.0)
Identifier: 24.2.2.1.7
Parent bin: Solute transport > carrier-mediated transport > MFS superfamily > SP family

Genes assigned to this bin (55):
- Sspon.01G0013160-1P
- Sspon.01G0005290-2B
- Sspon.06G0017530-2D
- Sspon.02G0020590-2B
- Sspon.06G0026420-2C
- Sspon.01G0013160-3D
- Sspon.02G0027730-3C
- Sspon.06G0017500-1A
- Sspon.02G0020590-3C
- Sspon.02G0027720-1A
- Sspon.01G0013160-2B
- Sspon.08G0001360-1A
- Sspon.02G0027730-4D
- Sspon.06G0026420-1P
- Sspon.05G0012760-3C
- Sspon.02G0027730-1T
- Sspon.02G0020590-4D
- Sspon.08G0001350-2C
- Sspon.05G0012760-1A
- Sspon.05G0000710-2D
- Sspon.06G0017500-2B
- Sspon.05G0012760-4D
- Sspon.05G0024360-3D
- Sspon.02G0047440-2D
- Sspon.01G0035660-2D
- Sspon.06G0017520-1A
- Sspon.05G0000730-2D
- Sspon.02G0020590-1A
- Sspon.01G0005290-1A
- Sspon.01G0035660-1B
- Sspon.06G0017500-3D
- Sspon.02G0047440-1C
- Sspon.02G0027730-2B
- Sspon.05G0000720-1A
- Sspon.08G0001360-3D
- Sspon.05G0006660-2B
- Sspon.01G0013160-2P
- Sspon.01G0035660-1P
- Sspon.06G0026420-1B
- Sspon.08G0001360-2C
- Sspon.05G0012760-2B
- Sspon.06G0026410-2D
- Sspon.05G0006660-1A
- Sspon.06G0017520-2D
- Sspon.01G0035660-3P
- Sspon.06G0026410-1B
- Sspon.02G0027730-1A
- Sspon.01G0005290-3D
- Sspon.06G0026420-1T
- Sspon.01G0005290-1T
- Sspon.06G0017530-1A
- Sspon.08G0001360-1P
- Sspon.02G0027720-2B
- Sspon.01G0013160-1A
- Sspon.08G0001350-1A
